Organism: Bifidobacterium oedipodis. Proteins placed by automatic annotation (unreviewed entries).

Other members. Genes: G1C95_0711 (A0A7Y0HS21)

Pathway: GDP-alpha-D-mannose biosynthesis (nucleotide-sugar biosynthesis) in Bifidobacterium oedipodis.
